Organism: Stakelama tenebrarum. Proteins placed by automatic annotation (unreviewed entries).

Sub-pathway: UDP-alpha-D-glucuronate from UDP-alpha-D-glucose
Step 1 of 1: UDP-glucose 6-dehydrogenase (EC 1.1.1.22). Genes: G5C33_06685 (A0A6G6Y3I0)
  UDP-alpha-D-glucose + 2 NAD(+) + H2O = UDP-alpha-D-glucuronate + 2 NADH + 3 H(+) [RHEA:23596]

Pathway: UDP-alpha-D-glucuronate biosynthesis (nucleotide-sugar biosynthesis) in Stakelama tenebrarum.
